Arginine and proline metabolism in Peptoclostridium acidaminophilum DSM 3953
Subsystem of EMBL GEMs Peptoclostridium acidaminophilum DSM 3953, a genome-scale metabolic model of Peptoclostridium acidaminophilum DSM 3953. It holds 20 reactions and 17 genes.
The model file names no subsystems; reactions are grouped by the subsystem or pathway that their identifiers have in BiGG, VMH, KEGG or MetaCyc, so a group may be only a fragment of its pathway.

1. 4-aminobutyrate transaminase (ABTA), EC 2.6.1.19
   4-Aminobutanoate + 2-Oxoglutarate => L-Glutamate + Succinic semialdehyde  (cytosol)
   Genes: WP_025436156.1

2. N-acetylglutamate synthase (ACGS), EC 2.3.1.1
   Acetyl-CoA + L-Glutamate => N-Acetyl-L-glutamate + CoA + H+  (cytosol)
   Genes: WP_025435502.1

3. Acetylglutamate kinase (ACGK), EC 2.7.2.8
   N-Acetyl-L-glutamate + ATP => N-Acetyl-L-glutamyl 5-phosphate + ADP  (cytosol)
   Genes: WP_025435504.1

4. N-acetyl-g-glutamyl-phosphate reductase (AGPR), EC 1.2.1.38
   N-Acetyl-L-glutamate 5-semialdehyde + NADP+ + Phosphate <=> N-Acetyl-L-glutamyl 5-phosphate + H+ + NADPH  (cytosol)
   Genes: WP_025435503.1

5. Acetylornithine transaminase (ACOTA), EC 2.6.1.11
   N2-Acetyl-L-ornithine + 2-Oxoglutarate <=> N-Acetyl-L-glutamate 5-semialdehyde + L-Glutamate  (cytosol)
   Genes: WP_025435506.1

6. Glutamate 5-kinase (GLU5K), EC 2.7.2.11
   ATP + L-Glutamate => ADP + L-Glutamate 5-phosphate  (cytosol)
   Genes: WP_025436097.1

7. Glutamate-5-semialdehyde dehydrogenase (G5SD), EC 1.2.1.41
   L-Glutamate 5-phosphate + H+ + NADPH => L-Glutamate 5-semialdehyde + NADP+ + Phosphate  (cytosol)
   Genes: WP_025436507.1

8. L-glutamate 5-semialdehyde dehydratase (spontaneous) (G5SADs)
   L-Glutamate 5-semialdehyde => 1-Pyrroline-5-carboxylate + H+ + H2O  (cytosol)
   Genes: none (spontaneous)

9. Pyrroline-5-carboxylate reductase (P5CR), EC 1.5.1.2
   1-Pyrroline-5-carboxylate + 2 H+ + NADPH => NADP+ + L-Proline  (cytosol)
   Genes: WP_025436825.1

10. Pyrroline-5-carboxylate reductase(nadh) (P5CRx), EC 1.5.99.8
   1-Pyrroline-5-carboxylate + 2 H+ + NADH => NAD+ + L-Proline  (cytosol)
   Genes: WP_025436825.1

11. Glutamate 5 semialdehyde dehydrogenase (G5SD2), EC 1.2.1.41
   L-Glutamate 5-phosphate + H+ + NADH => L-Glutamate 5-semialdehyde + NAD+ + Phosphate  (cytosol)
   Genes: WP_025436507.1

12. Acetylornithine deacetylase (ACODA), EC 3.5.1.16
   N2-Acetyl-L-ornithine + H2O => Acetate + Ornithine  (cytosol)

13. Ornithine carbamoyltransferase (OCBT), EC 2.1.3.3
   Carbamoyl phosphate + Ornithine <=> L-Citrulline + H+ + Phosphate  (cytosol)
   Genes: WP_025435505.1

14. Argininosuccinate synthase (ARGSS), EC 6.3.4.5
   L-Aspartate + ATP + L-Citrulline => AMP + N(omega)-(L-Arginino)succinate + H+ + Diphosphate  (cytosol)
   Genes: WP_025435221.1 or WP_025435539.1

15. Argininosuccinate lyase (ARGSL), EC 4.3.2.1
   N(omega)-(L-Arginino)succinate <=> L-Arginine + Fumarate  (cytosol)
   Genes: WP_025435222.1

16. Arginine decarboxylase (ARGDC), EC 4.1.1.19
   L-Arginine + H+ => Agmatine + CO2  (cytosol)
   Genes: WP_025435120.1 or WP_038602829.1

17. Agmatinase (AGMT), EC 3.5.3.11
   Agmatine + H2O => Putrescine + Urea  (cytosol)
   Genes: WP_038602070.1

18. Ornithine Decarboxylase (ORNDC), EC 4.1.1.17
   H+ + Ornithine => CO2 + Putrescine  (cytosol)
   Genes: WP_038602829.1

19. Ornithine transaminase (ORNTA), EC 2.6.1.13
   2-Oxoglutarate + Ornithine => L-Glutamate + L-Glutamate 5-semialdehyde  (cytosol)
   Genes: WP_025435506.1

20. Carbamoyl-phosphate synthase (glutamine-hydrolysing) (CBPS), EC 6.3.5.5
   2 ATP + L-Glutamine + H2O + Bicarbonate => 2 ADP + Carbamoyl phosphate + L-Glutamate + 2 H+ + Phosphate  (cytosol)
   Genes: WP_025435317.1 and WP_025435318.1